EMBL GEMs Bacillus bogoriensis ATCC BAA 922: Carbohydrates and related molecules
Organism: Bacillus bogoriensis ATCC BAA 922
11 reactions and 11 genes.
The model file names no subsystems; reactions are grouped by the subsystem or pathway that their identifiers have in BiGG, VMH, KEGG or MetaCyc, so a group may be only a fragment of its pathway.

- H2O + NAD+ + Propanal -> 2 H+ + NADH + Propionate (n-C3:0) in the cytosol. Aldehyde dehydrogenase  propanal  NAD, encoded by WP_026671949.1 or WP_026673144.1.
- H2O + NAD+ + Aminoacetaldehyde -> Glycine + H+ + NADH in the cytosol. Aldehyde dehydrogenase  aminoacetaldehyde  NAD, encoded by WP_026671949.1 or WP_026673144.1.
- L-Arabinose + H+ + NADPH <-> NADP+ + L Arabinitol in the cytosol. Arabinose reductase (EC 1.1.1.2, 1.1.1.21), encoded by WP_051556351.1.
- H2O + Cellobiose -> 2 D-Glucose in the extracellular space. Beta glucosidase  cellobiose (EC 3.2.1.21, 3.2.1.74), encoded by WP_026672843.1.
- H2O + Alpha Methyl D glucoside -> D-Glucose + Methanol in the extracellular space. Beta glucosidase  methyl alpha D glucoside (EC 3.2.1.21), encoded by WP_026672843.1.
- H2O + Beta Methylglucoside -> D-Glucose + Methanol in the extracellular space. Beta glucosidase (EC 3.2.1.21), encoded by WP_026672843.1.
- H2O + Formamide -> Formate + Ammonium in the cytosol. FORAMD (EC 3.5.1.49), no gene assigned.
- ATP + D Gluconate -> 6-Phospho-D-gluconate + ADP + H+ in the cytosol. Gluconokinase (EC 2.7.1.12), encoded by WP_035177511.1.
- 3 H2O + Alpha L Arabinan -> 3 L-Arabinose in the extracellular space. Alpha N arabinofuranosidase, encoded by WP_026674487.1 or WP_084309299.1.
- 2 H2O + Dextrin -> 2 D-Glucose in the cytosol. Maltodextrin glucosidase  dextrin, encoded by WP_026675081.1.
- FADH2 [cytosol] + 2 H+ [extracellular space] + Menaquinone 7 [cytosol] -> FAD [cytosol] + 2 H+ [cytosol] + Menaquinol 7 [cytosol]. Succinate dehydrogenase, encoded by WP_026671543.1 and WP_026671544.1 and WP_026671545.1.

Genes: WP_026671949.1, WP_026673144.1, WP_051556351.1, WP_026672843.1, WP_035177511.1, WP_026674487.1, WP_084309299.1, WP_026675081.1, WP_026671543.1, WP_026671544.1, WP_026671545.1